Organism: Rattus norvegicus (translated from human by orthology)

Regulation collected from pathway and interaction resources:
1. A0A0G2JSI8 regulates transcription of [this gene product] [HTRIdb; PMID 20610535]

Target: Rpf1
Identifier: F1MA20